Histidine metabolism in Bacillus manliponensis JCM 15802
Subsystem of EMBL GEMs Bacillus manliponensis JCM 15802, a genome-scale metabolic model of Bacillus manliponensis JCM 15802. It holds 12 reactions and 12 genes.
The model file names no subsystems; reactions are grouped by the subsystem or pathway that their identifiers have in BiGG, VMH, KEGG or MetaCyc, so a group may be only a fragment of its pathway.

- ATP + Alpha-D-Ribose 5-phosphate <-> AMP + H+ + 5-Phospho-alpha-D-ribose 1-diphosphate in the cytosol. Phosphoribosylpyrophosphate synthetase (EC 2.7.6.1), encoded by WP_034642901.1.
- ATP + 5-Phospho-alpha-D-ribose 1-diphosphate -> Diphosphate + 1-(5-Phosphoribosyl)-ATP in the cytosol. ATP phosphoribosyltransferase (EC 2.4.2.17), encoded by WP_034636475.1.
- H2O + 1-(5-Phosphoribosyl)-ATP -> H+ + Diphosphate + 1-(5-Phosphoribosyl)-AMP in the cytosol. Phosphoribosyl-ATP pyrophosphatase (EC 3.6.1.31), encoded by WP_034636487.1 or WP_034636489.1.
- H2O + 1-(5-Phosphoribosyl)-AMP -> 1-(5-Phosphoribosyl)-5-[(5-phosphoribosylamino)methylideneamino]imidazole-4-carboxamide in the cytosol. Phosphoribosyl-AMP cyclohydrolase (EC 3.5.4.19), encoded by WP_034636487.1.
- 1-(5-Phosphoribosyl)-5-[(5-phosphoribosylamino)methylideneamino]imidazole-4-carboxamide <-> 5-[(5-phospho-1-deoxyribulos-1-ylamino)methylideneamino]-1-(5-phosphoribosyl)imidazole-4-carboxamide in the cytosol. 1-(5-phosphoribosyl)-5-[(5-phosphoribosylamino)methylideneamino)imidazole-4-carboxamide isomerase (EC 5.3.1.16), encoded by WP_034636482.1.
- L-Glutamine + 5-[(5-phospho-1-deoxyribulos-1-ylamino)methylideneamino]-1-(5-phosphoribosyl)imidazole-4-carboxamide -> 5-Amino-1-(5-Phospho-D-ribosyl)imidazole-4-carboxamide + D-erythro-1-(Imidazol-4-yl)glycerol 3-phosphate + L-Glutamate + H+ in the cytosol. Imidazole-glycerol-3-phosphate synthase (EC 4.1.3.-), encoded by WP_034636481.1 and WP_034636485.1.
- D-erythro-1-(Imidazol-4-yl)glycerol 3-phosphate -> H2O + 3-(Imidazol-4-yl)-2-oxopropyl phosphate in the cytosol. Imidazoleglycerol-phosphate dehydratase (EC 4.2.1.19), encoded by WP_034636479.1.
- L-Glutamate + 3-(Imidazol-4-yl)-2-oxopropyl phosphate -> 2-Oxoglutarate + L-Histidinol phosphate in the cytosol. Histidinol-phosphate transaminase (EC 2.6.1.9), encoded by WP_034637025.1.
- H2O + L-Histidinol phosphate -> L-Histidinol + Phosphate in the cytosol. Histidinol-phosphatase (EC 3.1.3.15), encoded by WP_034636479.1.
- H2O + L-Histidinol + 2 Nicotinamide adenine dinucleotide -> 3 H+ + L-Histidine + 2 Nicotinamide adenine dinucleotide - reduced in the cytosol. Histidinol dehydrogenase (EC 1.1.1.23), encoded by WP_034636477.1.
- L-Histidine -> Ammonium + Urocanate in the cytosol. Histidase r (EC 4.3.1.3), encoded by WP_034640070.1.
- H2O + Urocanate -> 4-Imidazolone-5-propanoate in the cytosol. Urocanase (EC 4.2.1.49), encoded by WP_034640068.1.

Genes: WP_034636475.1, WP_034640070.1, WP_034636477.1, WP_034636479.1, WP_034637025.1, WP_034636481.1, WP_034636485.1, WP_034636487.1, WP_034636489.1, WP_034636482.1, WP_034642901.1, WP_034640068.1